Lateral root development

Organism: Oryza rufipogon
Source: Plant Reactome R-ORU-9030693; GO: lateral root development (GO:0048527)

Inferred computationally, by protein orthology, from the curated rice pathway; names of forms and residue numbers follow that pathway's proteins.

Parent pathway: Root structure development
Sub-pathways:
- Lateral root initiation (followed by: Lateral root emergence)
- Lateral root emergence

Participating genes (sub-pathways included) (6): ORUFI01G10460, ORUFI01G34340, ORUFI02G01600, ORUFI03G27830, ORUFI03G35100, ORUFI05G03580